Organism: Glycine max
Source: MapMan bin assignment (PLAZA 5.0)

Genes assigned to this bin (32):
- Glyma.01G200466
- LOC100777569 (type I inositol polyphosphate 5-phosphatase 8)
- LOC100780455 (type IV inositol polyphosphate 5-phosphatase 3)
- LOC100785439 (type I inositol polyphosphate 5-phosphatase 2)
- LOC100788764 (type I inositol polyphosphate 5-phosphatase 4)
- LOC100790043 (type I inositol polyphosphate 5-phosphatase 4)
- LOC100790328 (type I inositol polyphosphate 5-phosphatase 5)
- LOC100792720 (type I inositol polyphosphate 5-phosphatase 8)
- LOC100793120 (type IV inositol polyphosphate 5-phosphatase 9)
- LOC100794059 (type IV inositol polyphosphate 5-phosphatase 7)
- LOC100795297 (type I inositol polyphosphate 5-phosphatase 8)
- LOC100797048 (type IV inositol polyphosphate 5-phosphatase 7)
- LOC100797116 (type I inositol polyphosphate 5-phosphatase 10)
- LOC100797409 (type I inositol polyphosphate 5-phosphatase 4)
- LOC100798039 (type IV inositol polyphosphate 5-phosphatase 9)
- LOC100799000 (type IV inositol polyphosphate 5-phosphatase 3)
- LOC100800223 (type I inositol polyphosphate 5-phosphatase 8)
- LOC100801663 (type IV inositol polyphosphate 5-phosphatase 3)
- LOC100802328 (type IV inositol polyphosphate 5-phosphatase 7)
- LOC100803074 (type I inositol polyphosphate 5-phosphatase 4)
- LOC100803656 (type I inositol polyphosphate 5-phosphatase 5)
- LOC100807214 (type I inositol polyphosphate 5-phosphatase 2)
- LOC100809311 (type I inositol polyphosphate 5-phosphatase 2)
- LOC100809712 (type IV inositol polyphosphate 5-phosphatase 9)
- LOC100810585 (type IV inositol polyphosphate 5-phosphatase 6)
- LOC100811025 (type IV inositol polyphosphate 5-phosphatase 3)
- LOC100813785 (type IV inositol polyphosphate 5-phosphatase 9)
- LOC100814018 (type IV inositol polyphosphate 5-phosphatase 6)
- LOC100814403 (type I inositol polyphosphate 5-phosphatase 10)
- LOC100817707 (type IV inositol polyphosphate 5-phosphatase 9)
- LOC100818069 (type IV inositol polyphosphate 5-phosphatase 9)
- LOC100820333 (type IV inositol polyphosphate 5-phosphatase 7)

MapMan bin: Multi-process regulation > phosphatidylinositol and inositol phosphate system > degradation > 5-phosphatase activities > type-I inositol-polyphosphate 5-phosphatase
Identifier: 27.5.2.4.1
Parent bin: Multi-process regulation > phosphatidylinositol and inositol phosphate system > degradation > 5-phosphatase activities
